# Protein biosynthesis > organelle machinery > plastidial ribosome > small ribosomal subunit proteome > component psRPS13 or mtRPS13

Organism: Triticum dicoccoides
Source: MapMan bin assignment (PLAZA 5.0)

Genes assigned to this bin (4):
- LOC119334601 (30S ribosomal protein S13, chloroplastic-like)
- TRIDC4AG042390
- TRIDC4AG067640
- TRIDC4BG006590

Identifier: 17.7.2.2.13
Parent bin: Protein biosynthesis > organelle machinery > plastidial ribosome > small ribosomal subunit proteome
